GDP-sugars biosynthesis and interconversions in Theobroma cacao

Organism: Theobroma cacao. PlantSEED functional roles with their genes and reactions; genes were assigned by protein similarity to curated Arabidopsis enzymes.

Hexokinase (EC 2.7.1.1)
  genes: Thecc1EG040795t1, Thecc1EG037776t1, Thecc1EG028902t1
  ATP + beta-D-Glucose <=> ADP + H+ + beta-D-Glucose 6-phosphate
  ATP + MANNOSE <=> ADP + H+ + D-mannose-6-phosphate
  ATP + alpha-D-Galactose <=> ADP + H+ + D-Galactose 1-phosphate
  ATP + alpha-D-Glucose <=> ADP + H+ + alpha-D-Glucose 6-phosphate
  ATP + beta-D-Fructose <=> ADP + H+ + beta-D-Fructose 6-phosphate
Glucose-6-phosphate isomerase (EC 5.3.1.9)
  genes: Thecc1EG034484t1, Thecc1EG034022t1
  beta-D-Glucose 6-phosphate <=> D-fructose-6-phosphate
  alpha-D-Glucose 6-phosphate <=> beta-D-Fructose 6-phosphate
L-fucose kinase (EC 2.7.1.52)
  genes: Thecc1EG005105t1
  ATP + L-Fucose <=> ADP + H+ + L-Fucose 1-phosphate
Fucose-1-phosphate guanylyltransferase (EC 2.7.7.30)
  genes: Thecc1EG005105t1
  GTP + H+ + L-Fucose 1-phosphate <=> PPi + GUANOSINE_DIPHOSPHATE_FUCOSE
GDP-L-fucose synthetase (EC 1.1.1.271)
  genes: Thecc1EG038450t1
  NADP + GUANOSINE_DIPHOSPHATE_FUCOSE <=> NADPH + H+ + GDP-4-dehydro-D-rhamnose
Mannose-6-phosphate isomerase (EC 5.3.1.8)
  genes: Thecc1EG019440t1
  D-mannose-6-phosphate <=> beta-D-Fructose 6-phosphate
Phosphomannomutase (EC 5.4.2.8)
  genes: Thecc1EG005381t1
  D-mannose-6-phosphate <=> D-Mannose1-phosphate
Mannose-1-phosphate guanylyltransferase (EC 2.7.7.13 )
  genes: Thecc1EG042692t2, Thecc1EG021865t3
  GTP + H+ + D-Mannose1-phosphate <=> PPi + GDP-mannose
GDP-mannose 4,6-dehydratase (EC 4.2.1.47)
  genes: Thecc1EG000230t1
  GDP-mannose => H2O + GDP-4-dehydro-D-rhamnose
Phosphoglucomutase (EC 5.4.2.2)
  genes: Thecc1EG010981t2, Thecc1EG015041t1
  Glucose-1-phosphate <=> alpha-D-Glucose 6-phosphate
GDP-mannose 3,5-epimerase (EC 5.1.3.18)
  genes: Thecc1EG026351t1
  GDP-mannose <=> GDP-L-galactose
  GDP-mannose <=> GDP-L-gulose

Class: Carbohydrates

MetaCyc pathways covered: GDP-L-galactose biosynthesis; GDP-mannose biosynthesis; GDP-glucose biosynthesis; GDP-L-fucose biosynthesis II (from L-fucose); GDP-L-fucose biosynthesis I (from GDP-D-mannose)